Pyruvate oxidation in Candidatus Vesicomyosocius okutanii HA

Genome GCF_000010405.1 (Gammaproteobacteria); 3 of 10 orthologous groups present.

- AceF, Pyruvate/2-oxoglutarate dehydrogenase complex, dihydrolipoamide acyltransferase (E2) component (COG0508; EC 2.3.1.12): COSY_RS04340 (WP_070104398.1, 506 aa)
  N(6)-[(R)-dihydrolipoyl]-L-lysyl-[protein] + acetyl-CoA = N(6)-[(R)-S(8)-acetyldihydrolipoyl]-L-lysyl-[protein] + CoA
- PorD, Pyruvate:ferredoxin oxidoreductase or related 2-oxoacid:ferredoxin oxidoreductase, delta subunit (COG1144; EC 1.2.7.1): COSY_RS03960 (WP_011930162.1, 654 aa)
  2 oxidized [2Fe-2S]-[ferredoxin] + pyruvate + CoA = 2 reduced [2Fe-2S]-[ferredoxin] + acetyl-CoA + CO2 + H(+)
- AceE, Pyruvate dehydrogenase complex, dehydrogenase (E1) component (COG2609; EC 1.2.4.1): COSY_RS02110 (WP_011929814.1, 883 aa)
  N(6)-[(R)-lipoyl]-L-lysyl-[protein] + pyruvate + H(+) = N(6)-[(R)-S(8)-acetyldihydrolipoyl]-L-lysyl-[protein] + CO2
Not found in this genome: AcoB (COG0022), PorA (COG0674), PorB (COG1013), PorG (COG1014), AcoA (COG1071), PflD (COG1882), PDC1 (COG3961)
